Clusters of the STRING functional association network
Organism: Lupinus angustifolius

Mitochondrial small ribosomal subunit, and Ribosomal protein S16: TanjilG_12786, TanjilG_08208, TanjilG_00185, TanjilG_32011, TanjilG_21582, TanjilG_26090, TanjilG_03627
Glucan endo-1,3-beta-D-glucosidase activity: TanjilG_14353, TanjilG_17919, TanjilG_23384, TanjilG_26846, TanjilG_26845, TanjilG_26847
Negative regulation of DNA methylation, and N-terminal to some SET domains: TanjilG_24200, TanjilG_25857, TanjilG_20985, TanjilG_00928, TanjilG_05468, TanjilG_24866, TanjilG_30119, TanjilG_27803, TanjilG_32944
RNA Polymerase II Transcription Elongation: TanjilG_20437, TanjilG_27257, TanjilG_22693, TanjilG_14090, TanjilG_09571, TanjilG_00448, TanjilG_14239, TanjilG_13018, TanjilG_16812, TanjilG_19312, TanjilG_07848, TanjilG_18097, TanjilG_21058, TanjilG_25102, TanjilG_23059, TanjilG_24990, TanjilG_22958, TanjilG_28269, TanjilG_19888, TanjilG_30757, TanjilG_28746, TanjilG_23761, TanjilG_15866, TanjilG_10747, TanjilG_14114, TanjilG_27224, TanjilG_09525, TanjilG_32128, TanjilG_06752, TanjilG_01900, TanjilG_21816, TanjilG_26567, TanjilG_17868, TanjilG_25494, TanjilG_01494, TanjilG_27028, TanjilG_08727, TanjilG_00495, TanjilG_16692, TanjilG_32363, TanjilG_05781, TanjilG_09642, TanjilG_11821, TanjilG_05997, TanjilG_28248, TanjilG_32768, TanjilG_27973, TanjilG_16066, TanjilG_27746, TanjilG_04670, TanjilG_04189, TanjilG_15401, TanjilG_02825, TanjilG_21273, TanjilG_21369, TanjilG_30692, TanjilG_04417, TanjilG_22581
RNA Polymerase II Transcription Elongation: TanjilG_20437, TanjilG_27257, TanjilG_22693, TanjilG_14090, TanjilG_09571, TanjilG_00448, TanjilG_14239, TanjilG_13018, TanjilG_16812, TanjilG_19312, TanjilG_07848, TanjilG_18097, TanjilG_21058, TanjilG_25102, TanjilG_23059, TanjilG_24990, TanjilG_22958, TanjilG_28269, TanjilG_19888, TanjilG_30757, TanjilG_28746, TanjilG_15866, TanjilG_10747, TanjilG_14114, TanjilG_27224, TanjilG_09525, TanjilG_32128, TanjilG_06752, TanjilG_01900, TanjilG_21816, TanjilG_17868, TanjilG_25494, TanjilG_01494, TanjilG_27028, TanjilG_08727, TanjilG_00495, TanjilG_16692, TanjilG_32363, TanjilG_05781, TanjilG_09642, TanjilG_11821, TanjilG_05997, TanjilG_28248, TanjilG_32768, TanjilG_27973, TanjilG_16066, TanjilG_04670, TanjilG_04189, TanjilG_02825, TanjilG_21273, TanjilG_21369, TanjilG_04417, TanjilG_22581
Mixed, incl. RNA polymerase II, core complex, and DSIF complex: TanjilG_20437, TanjilG_14090, TanjilG_09571, TanjilG_14239, TanjilG_16812, TanjilG_19312, TanjilG_07848, TanjilG_21058, TanjilG_25102, TanjilG_28269, TanjilG_30757, TanjilG_28746, TanjilG_15866, TanjilG_27224, TanjilG_32128, TanjilG_01900, TanjilG_21816, TanjilG_17868, TanjilG_27028, TanjilG_08727, TanjilG_00495, TanjilG_32363, TanjilG_09642, TanjilG_11821, TanjilG_28248, TanjilG_32768, TanjilG_27973, TanjilG_04670, TanjilG_21369
Mixed, incl. RNA polymerase II, core complex, and Nucleoside binding: TanjilG_20437, TanjilG_09571, TanjilG_14239, TanjilG_16812, TanjilG_07848, TanjilG_21058, TanjilG_25102, TanjilG_30757, TanjilG_28746, TanjilG_27224, TanjilG_32128, TanjilG_01900, TanjilG_17868, TanjilG_27028, TanjilG_08727, TanjilG_00495, TanjilG_32363, TanjilG_09642, TanjilG_11821, TanjilG_28248, TanjilG_32768, TanjilG_27973, TanjilG_04670, TanjilG_21369
RNA polymerase II, core complex, and Rtr1/RPAP2: TanjilG_20437, TanjilG_14239, TanjilG_16812, TanjilG_07848, TanjilG_21058, TanjilG_25102, TanjilG_30757, TanjilG_27224, TanjilG_01900, TanjilG_17868, TanjilG_27028, TanjilG_08727, TanjilG_09642, TanjilG_11821, TanjilG_27973, TanjilG_04670, TanjilG_21369
RNA polymerase II, core complex, and Rtr1/RPAP2: TanjilG_20437, TanjilG_14239, TanjilG_16812, TanjilG_25102, TanjilG_30757, TanjilG_27224, TanjilG_17868, TanjilG_27028, TanjilG_08727, TanjilG_27973, TanjilG_04670
RNA polymerase, RBP11-like subunit, and RNA polymerase Rpb6: TanjilG_20437, TanjilG_14239, TanjilG_25102, TanjilG_27973, TanjilG_04670
Cdc73/Paf1 complex, and FACT complex: TanjilG_27257, TanjilG_22693, TanjilG_00448, TanjilG_13018, TanjilG_23059, TanjilG_24990, TanjilG_22958, TanjilG_19888, TanjilG_14114, TanjilG_09525, TanjilG_06752, TanjilG_25494, TanjilG_01494, TanjilG_16692, TanjilG_05781, TanjilG_05997, TanjilG_16066, TanjilG_04189, TanjilG_02825, TanjilG_21273, TanjilG_04417
Cdc73/Paf1 complex, and FACT complex: TanjilG_27257, TanjilG_22693, TanjilG_00448, TanjilG_13018, TanjilG_24990, TanjilG_22958, TanjilG_14114, TanjilG_01494, TanjilG_16692, TanjilG_05781, TanjilG_05997, TanjilG_16066, TanjilG_04189, TanjilG_02825, TanjilG_21273, TanjilG_04417
Cdc73/Paf1 complex, and FACT complex: TanjilG_27257, TanjilG_22693, TanjilG_22958, TanjilG_14114, TanjilG_01494, TanjilG_16692, TanjilG_05781, TanjilG_05997, TanjilG_04189, TanjilG_02825, TanjilG_04417
FACT complex, and Leo1-like protein: TanjilG_22958, TanjilG_14114, TanjilG_01494, TanjilG_16692, TanjilG_04189
Mostly uncharacterized, incl. Ribosomal protein L24, and 30S ribosomal protein S17: TanjilG_29996, TanjilG_10507, TanjilG_20305, TanjilG_31824, TanjilG_02193, TanjilG_32131, TanjilG_32279, TanjilG_11807, TanjilG_03957, TanjilG_02987, TanjilG_33046, TanjilG_25265
RNA Polymerase III Transcription, and RNA Polymerase I Transcription Initiation: TanjilG_13087, TanjilG_09544, TanjilG_11595, TanjilG_24360, TanjilG_16255, TanjilG_24400, TanjilG_14697, TanjilG_03783, TanjilG_01795, TanjilG_03781, TanjilG_31579, TanjilG_28149, TanjilG_06663, TanjilG_14613, TanjilG_06794, TanjilG_12255, TanjilG_26771, TanjilG_06119, TanjilG_07296, TanjilG_25789, TanjilG_26695, TanjilG_14698, TanjilG_14692, TanjilG_02467, TanjilG_03495, TanjilG_08946, TanjilG_26600, TanjilG_25458, TanjilG_21619, TanjilG_21607, TanjilG_07032, TanjilG_17173, TanjilG_17172, TanjilG_17451, TanjilG_17503, TanjilG_00784, TanjilG_04019, TanjilG_10183, TanjilG_20063, TanjilG_22878, TanjilG_04682, TanjilG_32877, TanjilG_22369, TanjilG_01763
RNA Polymerase III Transcription, and RNA Polymerase I Transcription Initiation: TanjilG_13087, TanjilG_09544, TanjilG_11595, TanjilG_24400, TanjilG_14697, TanjilG_03783, TanjilG_01795, TanjilG_03781, TanjilG_31579, TanjilG_28149, TanjilG_06663, TanjilG_14613, TanjilG_06794, TanjilG_12255, TanjilG_26771, TanjilG_07296, TanjilG_25789, TanjilG_26695, TanjilG_14692, TanjilG_02467, TanjilG_03495, TanjilG_08946, TanjilG_26600, TanjilG_25458, TanjilG_21619, TanjilG_21607, TanjilG_07032, TanjilG_17173, TanjilG_17172, TanjilG_17451, TanjilG_17503, TanjilG_00784, TanjilG_04019, TanjilG_10183, TanjilG_20063, TanjilG_04682, TanjilG_32877, TanjilG_22369, TanjilG_01763
RNA Polymerase III Transcription Initiation From Type 2 Promoter, and RNA Polymerase I Transcription Initiation: TanjilG_09544, TanjilG_11595, TanjilG_24400, TanjilG_14697, TanjilG_03783, TanjilG_03781, TanjilG_31579, TanjilG_28149, TanjilG_06663, TanjilG_14613, TanjilG_06794, TanjilG_12255, TanjilG_07296, TanjilG_25789, TanjilG_26695, TanjilG_14692, TanjilG_08946, TanjilG_25458, TanjilG_21619, TanjilG_21607, TanjilG_07032, TanjilG_17173, TanjilG_17172, TanjilG_17451, TanjilG_17503, TanjilG_00784, TanjilG_04019, TanjilG_10183, TanjilG_20063, TanjilG_04682, TanjilG_32877, TanjilG_22369, TanjilG_01763
RNA Polymerase III Transcription: TanjilG_09544, TanjilG_11595, TanjilG_24400, TanjilG_03781, TanjilG_31579, TanjilG_28149, TanjilG_06794, TanjilG_07296, TanjilG_08946, TanjilG_21619, TanjilG_21607, TanjilG_17173, TanjilG_17172, TanjilG_17451, TanjilG_17503, TanjilG_00784, TanjilG_04019, TanjilG_20063, TanjilG_04682, TanjilG_32877, TanjilG_22369
RNA Polymerase III Transcription: TanjilG_09544, TanjilG_24400, TanjilG_31579, TanjilG_28149, TanjilG_06794, TanjilG_07296, TanjilG_08946, TanjilG_21619, TanjilG_17173, TanjilG_17451, TanjilG_17503, TanjilG_00784, TanjilG_04019, TanjilG_20063, TanjilG_04682, TanjilG_22369
RNA Polymerase III Transcription Initiation From Type 2 Promoter: TanjilG_31579, TanjilG_28149, TanjilG_07296, TanjilG_08946, TanjilG_17173, TanjilG_17451, TanjilG_00784, TanjilG_04019, TanjilG_20063, TanjilG_04682, TanjilG_22369
RNA Polymerase III Transcription Initiation From Type 2 Promoter: TanjilG_07296, TanjilG_08946, TanjilG_17173, TanjilG_17451, TanjilG_20063, TanjilG_04682
Mixed, incl. Ribosomal protein L24, and 50S ribosomal protein uL4: TanjilG_31824, TanjilG_11807, TanjilG_02987, TanjilG_33046, TanjilG_25265
Mixed, incl. RNA polymerase III subunit Rpc25, and RNA polymerase, Rpb5, N-terminal: TanjilG_11595, TanjilG_03781, TanjilG_21607, TanjilG_17172, TanjilG_32877
RNA polymerase I complex, and Transcription initiation from RNA polymerase I promoter: TanjilG_03783, TanjilG_06663, TanjilG_14613, TanjilG_12255, TanjilG_25789, TanjilG_26695, TanjilG_25458, TanjilG_07032, TanjilG_10183, TanjilG_01763
RNA polymerase I complex: TanjilG_12255, TanjilG_25789, TanjilG_26695, TanjilG_07032, TanjilG_10183
Transcription factor TFIIH holo complex, and Transcription initiation from RNA polymerase II promoter: TanjilG_13126, TanjilG_18008, TanjilG_21710, TanjilG_12998, TanjilG_30936, TanjilG_28466, TanjilG_06117, TanjilG_28685, TanjilG_24409, TanjilG_16818, TanjilG_32686, TanjilG_14803, TanjilG_25721, TanjilG_02142, TanjilG_12087, TanjilG_01215, TanjilG_21928, TanjilG_09187, TanjilG_31368, TanjilG_17054, TanjilG_12596, TanjilG_24537, TanjilG_00569, TanjilG_17830, TanjilG_20600, TanjilG_04896, TanjilG_09749, TanjilG_26288, TanjilG_03889, TanjilG_11836, TanjilG_08611, TanjilG_23531, TanjilG_03321, TanjilG_05912, TanjilG_27679, TanjilG_28606, TanjilG_28562, TanjilG_32889, TanjilG_08807, TanjilG_04392, TanjilG_04570, TanjilG_13300, TanjilG_18386
Transcription factor TFIIH holo complex, and Transcription initiation from RNA polymerase II promoter: TanjilG_18008, TanjilG_21710, TanjilG_12998, TanjilG_30936, TanjilG_28466, TanjilG_06117, TanjilG_28685, TanjilG_24409, TanjilG_16818, TanjilG_32686, TanjilG_14803, TanjilG_25721, TanjilG_02142, TanjilG_12087, TanjilG_21928, TanjilG_09187, TanjilG_17054, TanjilG_12596, TanjilG_24537, TanjilG_00569, TanjilG_17830, TanjilG_20600, TanjilG_04896, TanjilG_09749, TanjilG_26288, TanjilG_03889, TanjilG_11836, TanjilG_08611, TanjilG_23531, TanjilG_03321, TanjilG_05912, TanjilG_27679, TanjilG_28606, TanjilG_28562, TanjilG_32889, TanjilG_04570, TanjilG_13300, TanjilG_18386
Basal transcription factors, and Nucleotide-excision repair, DNA incision: TanjilG_18008, TanjilG_21710, TanjilG_12998, TanjilG_30936, TanjilG_28466, TanjilG_06117, TanjilG_28685, TanjilG_24409, TanjilG_16818, TanjilG_32686, TanjilG_12087, TanjilG_21928, TanjilG_09187, TanjilG_17054, TanjilG_12596, TanjilG_00569, TanjilG_17830, TanjilG_20600, TanjilG_04896, TanjilG_09749, TanjilG_26288, TanjilG_03889, TanjilG_11836, TanjilG_08611, TanjilG_23531, TanjilG_03321, TanjilG_05912, TanjilG_27679, TanjilG_28606, TanjilG_28562, TanjilG_32889, TanjilG_13300, TanjilG_18386
Mixed, incl. Transcription factor TFIIH holo complex, and Transcription factor TFIIE complex: TanjilG_18008, TanjilG_21710, TanjilG_30936, TanjilG_28466, TanjilG_06117, TanjilG_28685, TanjilG_24409, TanjilG_32686, TanjilG_12087, TanjilG_21928, TanjilG_09187, TanjilG_17054, TanjilG_12596, TanjilG_00569, TanjilG_17830, TanjilG_20600, TanjilG_09749, TanjilG_26288, TanjilG_03889, TanjilG_11836, TanjilG_08611, TanjilG_03321, TanjilG_27679, TanjilG_28606, TanjilG_28562, TanjilG_32889, TanjilG_13300, TanjilG_18386
Mixed, incl. Transcription factor TFIIF complex, and Transcription factor TFIIA complex: TanjilG_30936, TanjilG_28466, TanjilG_28685, TanjilG_32686, TanjilG_17054, TanjilG_12596, TanjilG_00569, TanjilG_17830, TanjilG_09749, TanjilG_03889, TanjilG_11836, TanjilG_03321, TanjilG_28606, TanjilG_13300, TanjilG_18386
Mixed, incl. Transcription Factor IIF, Rap30/Rap74, interaction, and Transcription factor TFIIE complex: TanjilG_30936, TanjilG_28466, TanjilG_28685, TanjilG_32686, TanjilG_00569, TanjilG_17830, TanjilG_03889, TanjilG_11836, TanjilG_28606, TanjilG_13300
Transcription factor TFIIH core complex, and Nucleotide-excision repair, DNA duplex unwinding: TanjilG_32686, TanjilG_00569, TanjilG_03889, TanjilG_11836, TanjilG_28606
Transcription factor TFIIH core complex, and RAD3/XPD family: TanjilG_18008, TanjilG_21710, TanjilG_24409, TanjilG_12087, TanjilG_21928, TanjilG_09187, TanjilG_20600, TanjilG_26288, TanjilG_08611, TanjilG_32889
Transcription factor TFIIH core complex: TanjilG_24409, TanjilG_12087, TanjilG_21928, TanjilG_09187, TanjilG_32889
Transcription factor TFIID complex: TanjilG_03816, TanjilG_10249, TanjilG_19578, TanjilG_10781, TanjilG_07740, TanjilG_15663, TanjilG_11476, TanjilG_10980, TanjilG_15662, TanjilG_20200, TanjilG_24502, TanjilG_13561, TanjilG_24933, TanjilG_25475, TanjilG_07437, TanjilG_09816, TanjilG_12428, TanjilG_12455, TanjilG_10204, TanjilG_27676, TanjilG_02359, TanjilG_30694, TanjilG_22432, TanjilG_13301, TanjilG_10613
Transcription factor TFIID complex: TanjilG_10249, TanjilG_19578, TanjilG_10781, TanjilG_07740, TanjilG_15663, TanjilG_11476, TanjilG_10980, TanjilG_15662, TanjilG_20200, TanjilG_24502, TanjilG_13561, TanjilG_24933, TanjilG_25475, TanjilG_07437, TanjilG_12455, TanjilG_10204, TanjilG_27676, TanjilG_30694, TanjilG_13301, TanjilG_10613
Transcription factor TFIID complex: TanjilG_10781, TanjilG_07740, TanjilG_11476, TanjilG_10980, TanjilG_24933, TanjilG_07437, TanjilG_12455, TanjilG_27676, TanjilG_30694, TanjilG_13301
TAFII28-like protein domain, and Transcription factor TFIID complex: TanjilG_11476, TanjilG_10980, TanjilG_12455, TanjilG_30694, TanjilG_13301
Transcription factor TFIID complex: TanjilG_10249, TanjilG_24502, TanjilG_13561, TanjilG_25475, TanjilG_10204
